Organism: Olea europaea
Source: MapMan bin assignment (PLAZA 5.0)

Genes assigned to this bin (2):
- Oeu034799.1
- Oeu044675.2

MapMan bin: Protein homeostasis > ubiquitin-proteasome system > membrane-associated protein degradation > ER-associated protein degradation (ERAD) > HRD1 E3 ubiquitin ligase complex > associated plant-specific component EBS7
Identifier: 19.2.4.2.1.5
Parent bin: Protein homeostasis > ubiquitin-proteasome system > membrane-associated protein degradation > ER-associated protein degradation (ERAD) > HRD1 E3 ubiquitin ligase complex
